# Multi-process regulation > calcium homeostasis > Ca2+-dependent signalling > CBL-CIPK calcium sensor and kinase pathways > calcium sensor *(CBL)

Organism: Solanum tuberosum
Source: MapMan bin assignment (Mercator4 v7, UniTato)

Genes assigned to this bin (15):
Soltu.DM.08G001090, Soltu.DM.07G027610, Soltu.DM.08G023660, Soltu.DM.08G013470, Soltu.DM.02G003810, Sotub08g009430, Soltu.DM.06G018290, Soltu.DM.12G021010, Soltu.DM.03G022500, PGSC0003DMG400005841, Soltu.DM.08G004770, Soltu.DM.08G007230, Soltu.DM.10G001000, Soltu.DM.12G008460, Soltu.DM.06G013800

Identifier: 27.8.1.6.1
Parent bin: Multi-process regulation > calcium homeostasis > Ca2+-dependent signalling > CBL-CIPK calcium sensor and kinase pathways
